Pathway: Vitamin B6 metabolism - Kibdelosporangium phytohabitans
KEGG pathway kphy00750
Organism: Kibdelosporangium phytohabitans (Prokaryotes > Bacteria > Actinomycetota > Kibdelosporangium)
Projected from a reference pathway through KEGG orthologs, so not all of it need apply to this organism.
Class: Metabolism > Metabolism of cofactors and vitamins

[Reactions]
2-Oxo-3-hydroxy-4-phosphobutanoate <=> O-Phospho-4-hydroxy-L-threonine. O-Phospho-4-hydroxy-L-threonine + 2-Oxoglutarate <=> 2-Oxo-3-hydroxy-4-phosphobutanoate + L-Glutamate (R05085, EC 2.6.1.52). Catalysed by phosphoserine aminotransferase: AOZ06_03255.
Pyridoxine phosphate => Pyridoxal phosphate. Pyridoxine phosphate + Oxygen <=> Hydrogen peroxide + Pyridoxal phosphate (R00278, EC 1.4.3.5). Catalysed by pyridoxamine 5'-phosphate oxidase: AOZ06_03325, AOZ06_31775.
D-Ribose 5-phosphate + D-Glyceraldehyde 3-phosphate + L-Glutamine => Pyridoxal phosphate. D-Ribose 5-phosphate + D-Glyceraldehyde 3-phosphate + L-Glutamine <=> Pyridoxal phosphate + L-Glutamate + 3 H2O + Orthophosphate (R10089, EC 4.3.3.6). Catalysed by pyridoxal 5'-phosphate synthase pdxS subunit: AOZ06_37100; pyridoxal 5'-phosphate synthase pdxT subunit: AOZ06_37065.
O-Phospho-4-hydroxy-L-threonine => 4-Hydroxy-L-threonine. O-Phospho-4-hydroxy-L-threonine + H2O <=> 4-Hydroxy-L-threonine + Orthophosphate (R05086, EC 4.2.3.1). Catalysed by threonine synthase: AOZ06_11780, AOZ06_46500.
Pyridoxine <=> Pyridoxal. Pyridoxine + NADP+ <=> Pyridoxal + NADPH + H+ (R01708, EC 1.1.1.65). Catalysed by pyridoxine 4-dehydrogenase: AOZ06_28415.
Pyridoxine <=> Pyridoxal. Pyridoxine + Oxygen <=> Pyridoxal + Hydrogen peroxide (R01711, EC 1.4.3.5). Catalysed by pyridoxamine 5'-phosphate oxidase: AOZ06_03325, AOZ06_31775.
Pyridoxamine phosphate => Pyridoxal phosphate. Pyridoxamine phosphate + H2O + Oxygen <=> Pyridoxal phosphate + Ammonia + Hydrogen peroxide (R00277, EC 1.4.3.5). Catalysed by pyridoxamine 5'-phosphate oxidase: AOZ06_03325, AOZ06_31775.
Pyridoxamine <=> Pyridoxal. Pyridoxamine + H2O + Oxygen <=> Pyridoxal + Ammonia + Hydrogen peroxide (R01710, EC 1.4.3.5). Catalysed by pyridoxamine 5'-phosphate oxidase: AOZ06_03325, AOZ06_31775.

[Compounds on the reference map, across all species]
Pyridoxal phosphate; L-Glutamine; D-Ribose 5-phosphate; D-Glyceraldehyde 3-phosphate; Succinate semialdehyde; Pyridoxal; Glycolaldehyde; D-Erythrose 4-phosphate; Pyridoxine; Pyridoxamine; Pyridoxine phosphate; Pyridoxamine phosphate; 4-Pyridoxate; 4-Pyridoxolactone; 2-(Acetamidomethylene)succinate; 3-Hydroxy-2-methylpyridine-5-carboxylate; 4-Phospho-D-erythronate; 2-(Hydroxymethyl)-4-oxobutanoate; 3-Hydroxy-2-methylpyridine-4,5-dicarboxylate; 2-(Hydroxymethyl)-3-(acetamidomethylene)succinate; 3-Hydroxy-4-hydroxymethyl-2-methylpyridine-5-carboxylate; 2-Methyl-3-hydroxy-5-formylpyridine-4-carboxylate; Isopyridoxal; 5-Pyridoxolactone; 2-Oxo-3-hydroxy-4-phosphobutanoate; O-Phospho-4-hydroxy-L-threonine; 4-Hydroxy-L-threonine; 2-Amino-3-oxo-4-phosphonooxybutyrate; 3-Amino-2-oxopropyl phosphate

[Modules complete in this genome]
Pyridoxal phosphate biosynthesis, R5P + glyceraldehyde-3P + glutamine => pyridoxal-P (M00916)

[Related pathways]
Glycolysis / Gluconeogenesis; Pentose phosphate pathway; Glyoxylate and dicarboxylate metabolism; Butanoate metabolism; Thiamine metabolism
